# Monobactam biosynthesis - Staphylococcus felis
KEGG pathway sfq00261
Organism: Staphylococcus felis (Prokaryotes > Bacteria > Bacilli > Staphylococcus)
Projected from a reference pathway through KEGG orthologs, so not all of it need apply to this organism.
Only part of this genome's gene assignments is listed here.
Class: Metabolism > Biosynthesis of other secondary metabolites

[Reactions]
  L-Aspartate => 4-Phospho-L-aspartate. ATP + L-Aspartate <=> ADP + 4-Phospho-L-aspartate (R00480, EC 2.7.2.4). Catalysed by aspartate kinase: C7J90_08410.
  Sulfate => Adenylyl sulfate. ATP + Sulfate <=> Diphosphate + Adenylyl sulfate (R00529, EC 2.7.7.4). Catalysed by sulfate adenylyltransferase: sat (C7J90_06395).
  Pyruvate + L-Aspartate 4-semialdehyde => (2S,4S)-4-Hydroxy-2,3,4,5-tetrahydrodipicolinate. L-Aspartate 4-semialdehyde + Pyruvate <=> (2S,4S)-4-Hydroxy-2,3,4,5-tetrahydrodipicolinate + H2O (R10147, EC 4.3.3.7). Catalysed by 4-hydroxy-tetrahydrodipicolinate synthase: C7J90_08640.
  (2S,4S)-4-Hydroxy-2,3,4,5-tetrahydrodipicolinate => 2,3,4,5-Tetrahydrodipicolinate. 2,3,4,5-Tetrahydrodipicolinate + NAD+ + H2O <=> (2S,4S)-4-Hydroxy-2,3,4,5-tetrahydrodipicolinate + NADH + H+ (R04198, EC 1.17.1.8). Catalysed by 4-hydroxy-tetrahydrodipicolinate reductase: C7J90_08645.
  (2S,4S)-4-Hydroxy-2,3,4,5-tetrahydrodipicolinate => 2,3,4,5-Tetrahydrodipicolinate. 2,3,4,5-Tetrahydrodipicolinate + NADP+ + H2O <=> (2S,4S)-4-Hydroxy-2,3,4,5-tetrahydrodipicolinate + NADPH + H+ (R04199, EC 1.17.1.8). Catalysed by 4-hydroxy-tetrahydrodipicolinate reductase: C7J90_08645.

[Other genes on the map]
  C7J90_08635: aspartate-semialdehyde dehydrogenase [K00133; EC 1.2.1.11]
